DTDP-L-rhamnose biosynthesis in Plesiomonas shigelloides 302-73

Class: Carbohydrate biosynthesis. Proteins placed by automatic annotation (unreviewed entries).

Member: dTDP-4-dehydrorhamnose 3,5-epimerase (EC 5.1.3.13). Genes: PLESHI_06252 (R8ASK7)
  dTDP-4-dehydro-6-deoxy-alpha-D-glucose = dTDP-4-dehydro-beta-L-rhamnose [RHEA:16969]
Member: dTDP-4-dehydrorhamnose reductase (EC 1.1.1.133). Genes: PLESHI_06247 (R8ASM1)
  dTDP-beta-L-rhamnose + NADP(+) = dTDP-4-dehydro-beta-L-rhamnose + NADPH + H(+) [RHEA:21796]
